# External stimuli response > damage > Pep-elicitor peptide receptor kinase (PEPR)

Organism: Setaria italica
Source: MapMan bin assignment (PLAZA 5.0)

Genes assigned to this bin (1):
- Seita.6G166800

Identifier: 26.8.2
Parent bin: External stimuli response > damage
